Glycolate biosynthesis in Glacieibacterium frigidum

Class: Organic acid metabolism. Proteins placed by automatic annotation (unreviewed entries).

Sub-pathway: glycolate from 2-phosphoglycolate
Step 1 of 1: phosphoglycolate phosphatase (EC 3.1.3.18). Genes: FMM06_08695 (A0A552UIW1)
  2-phosphoglycolate + H2O = glycolate + phosphate [RHEA:14369]
